XMP biosynthesis via de novo pathway in Pseudomonas asplenii

Class: Purine metabolism. Proteins placed by automatic annotation (unreviewed entries).

Sub-pathway: XMP from IMP
Step 1 of 1: IMP dehydrogenase (EC 1.1.1.205). Genes: guaB (PF66_00229, A0A0N0VKS0), guaB (SAMN05216598_2571, A0A1H1UL01)
  IMP + NAD(+) + H2O = XMP + NADH + H(+) [RHEA:11708]
